L-isoleucine biosynthesis in Saccharopolyspora aridisoli

Class: Amino-acid biosynthesis. Proteins placed by automatic annotation (unreviewed entries).

Sub-pathway: 2-oxobutanoate from L-threonine
Step 1 of 1: threonine ammonia-lyase (EC 4.3.1.19). Genes: ilvA (E1161_00740, A0A4R4V189)
  L-threonine = 2-oxobutanoate + NH4(+) [RHEA:22108]

Sub-pathway: 2-oxobutanoate from pyruvate
Step 1 of 3: (R)-citramalate synthase (EC 2.3.3.21). Genes: E1161_26455 (A0A4R4U700)
  pyruvate + acetyl-CoA + H2O = (3R)-citramalate + CoA + H(+) [RHEA:19045]

Sub-pathway: L-isoleucine from 2-oxobutanoate
Step 1 of 4: acetolactate synthase (EC 2.2.1.6). Genes: ilvN (E1161_26430, A0A4R4U6G6), E1161_26425 (A0A4R4UB43)
  2 pyruvate + H(+) = (2S)-2-acetolactate + CO2 [RHEA:25249]
Step 2 of 4: ketol-acid reductoisomerase (NADP(+)) (EC 1.1.1.86); ketol-acid reductoisomerase [NAD(P)(+)] (EC 1.1.1.383). Genes: ilvC (E1161_26435, A0A4R4U6H0)
  (2R)-2,3-dihydroxy-3-methylbutanoate + NADP(+) = (2S)-2-acetolactate + NADPH + H(+) [RHEA:22068]
  (2R,3R)-2,3-dihydroxy-3-methylpentanoate + NADP(+) = (S)-2-ethyl-2-hydroxy-3-oxobutanoate + NADPH + H(+) [RHEA:13493]
Step 3 of 4: dihydroxy-acid dehydratase (EC 4.2.1.9). Genes: ilvD (E1161_10535, A0A4R4UV55)
  (2R)-2,3-dihydroxy-3-methylbutanoate = 3-methyl-2-oxobutanoate + H2O [RHEA:24809]
  (2R,3R)-2,3-dihydroxy-3-methylpentanoate = (S)-3-methyl-2-oxopentanoate + H2O [RHEA:27694]
Step 3 of 4: dihydroxy-acid dehydratase (EC 4.2.1.9). Genes: ilvD (E1161_26415, A0A4R4UDT1)
  (2R,3R)-2,3-dihydroxy-3-methylpentanoate = (S)-3-methyl-2-oxopentanoate + H2O [RHEA:27694]
  (2R)-2,3-dihydroxy-3-methylbutanoate = 3-methyl-2-oxobutanoate + H2O [RHEA:24809]
Step 4 of 4: branched-chain-amino-acid transaminase (EC 2.6.1.42). Genes: E1161_06150 (A0A4R4V738)
  L-isoleucine + 2-oxoglutarate = (S)-3-methyl-2-oxopentanoate + L-glutamate [RHEA:24801]
  L-valine + 2-oxoglutarate = 3-methyl-2-oxobutanoate + L-glutamate [RHEA:24813]
  L-leucine + 2-oxoglutarate = 4-methyl-2-oxopentanoate + L-glutamate [RHEA:18321]

Not placed at a step:
Other members. Genes: E1161_03725 (A0A4R4UUU6)
